Clusters of the STRING functional association network
Organism: Bacillus inaquosorum
Each line gives the genes, then the name.

AMA52249.1, sat-2, cysC, AMA52253.1, AMA52254.1 -> Ferrochelatase activity, and Hydrogen sulfide biosynthetic process
ssuB, AMA51583.1, AMA54666.1, ssuD, AMA53577.1, AMA53578.1, AMA53579.1 -> Mixed, incl. Alkanesulfonate catabolic process, and Solute-binding protein family 3/N-terminal domain of MltF
AMA51041.1, AMA51420.1, hemL, AMA51678.1, hmoB, hemE, hemH, AMA51708.1, AMA51910.1, AMA52252.1, AMA53075.1, hemL-2, AMA53337.1, AMA53338.1, hemC, AMA53340.1, hemA, AMA54279.1 -> Porphyrin-containing compound metabolic process
AMA51041.1, hemL, AMA51910.1, AMA52252.1, hemL-2, AMA53337.1, AMA53338.1, hemC, AMA53340.1, hemA -> Porphyrin biosynthesis, and Uroporphyrinogen-III synthase
hemL, hemL-2, AMA53337.1, hemC, hemA -> Protoporphyrinogen IX metabolic process
AMA51042.1, AMA51043.1, AMA51044.1, AMA51045.1, AMA51046.1, moaC, AMA51464.1, AMA51634.1, AMA51902.1, AMA51903.1, hmp, mobA, AMA52119.1, AMA52120.1, AMA52121.1, AMA52122.1, AMA52123.1, AMA53195.1, AMA53196.1, AMA53197.1, AMA53470.1, AMA53847.1, AMA53848.1, AMA53849.1, amt, AMA54152.1, AMA54182.1, fdhD, AMA54238.1, AMA54239.1, narH, narZ, AMA54242.1, AMA54243.1, AMA54244.1, AMA54245.1 -> Mixed, incl. Reactive nitrogen species metabolic process, and Prosthetic group metabolic process
AMA51042.1, AMA51043.1, AMA51044.1, AMA51045.1, AMA51046.1, amt, AMA54152.1, AMA54238.1, AMA54239.1, narH, narZ, AMA54242.1, AMA54243.1, AMA54244.1, AMA54245.1 -> Nitrate assimilation, and Cyclic nucleotide-binding domain superfamily
AMA51042.1, AMA51043.1, AMA51044.1, AMA51045.1, AMA51046.1, AMA54238.1, AMA54239.1, narH, narZ, AMA54245.1 -> Nitrate assimilation
AMA54238.1, AMA54239.1, narH, narZ, AMA54245.1 -> Nitrate reductase complex, and Nitrate import
AMA51042.1, AMA51043.1, AMA51044.1, AMA51045.1, AMA51046.1 -> Nitrite reductase activity, and Nitrate import
moaC, AMA51902.1, AMA51903.1, mobA, AMA52119.1, AMA52120.1, AMA52121.1, AMA52122.1, AMA52123.1, AMA53195.1, AMA53196.1, AMA53197.1, AMA53470.1, AMA53847.1, AMA53848.1, AMA53849.1, AMA54182.1, fdhD -> Prosthetic group metabolic process, and Molybdate ion transport
moaC, mobA, AMA52119.1, AMA52120.1, AMA52121.1, AMA52122.1, AMA52123.1, AMA53470.1, AMA53847.1, AMA53848.1, AMA53849.1, AMA54182.1 -> Prosthetic group metabolic process, and Molybdate ion transport
mobA, AMA52119.1, AMA52120.1, AMA52121.1, AMA52122.1, AMA52123.1 -> Prosthetic group metabolic process
AMA54452.1, AMA54453.1, AMA54454.1, AMA54455.1, AMA54456.1 -> Formamide metabolic process
AMA51902.1, AMA51903.1, AMA53196.1, AMA53197.1, fdhD -> 4Fe-4S dicluster domain, and Protein of unknown function DUF1641
AMA54169.1, AMA54170.1, ureC, ureB, ureA, AMA54174.1, AMA54175.1, AMA54176.1, AMA54177.1, AMA54178.1 -> Mixed, incl. Urease activity, and Branched-chain amino acid transport
AMA54174.1, AMA54175.1, AMA54176.1, AMA54177.1, AMA54178.1 -> Branched-chain amino acid transport, and ABC transporter, permease
AMA51051.1, AMA51052.1, AMA51075.1, AMA51076.1, AMA51077.1, AMA51424.1, AMA51608.1, AMA52921.1, AMA52922.1, AMA52923.1, AMA53217.1, AMA53218.1, AMA53219.1, AMA53220.1, AMA53453.1, AN935_14665, AMA53455.1, AMA53456.1, AMA53457.1, AMA53458.1, AMA53459.1, AMA53460.1, AMA53461.1, AMA53462.1, AMA54747.1, AMA53463.1, AMA53464.1, AMA53465.1, AMA54463.1, AMA54464.1, AMA54465.1, AMA54466.1, AMA54467.1, AMA54468.1, AMA54469.1 -> Mixed, incl. Bacterial periplasmic substrate-binding proteins, and Amino acid ABC transporter, permease protein, 3-TM domain
AMA51051.1, AMA51052.1, AMA51075.1, AMA51076.1, AMA51077.1, AMA52921.1, AMA52922.1, AMA52923.1, AMA53217.1, AMA53218.1, AMA53219.1, AMA53220.1, AMA53453.1, AN935_14665, AMA53455.1, AMA53456.1, AMA53457.1, AMA53458.1, AMA53459.1, AMA53460.1, AMA53461.1, AMA53462.1, AMA54747.1, AMA53463.1, AMA53464.1 -> Mixed, incl. Bacterial periplasmic substrate-binding proteins, and Amino acid ABC transporter, permease protein, 3-TM domain
AN935_14665, AMA53455.1, AMA53456.1, AMA53457.1, AMA53458.1, AMA53459.1, AMA53460.1, AMA53461.1, AMA53462.1, AMA54747.1, AMA53463.1, AMA53464.1 -> Mixed, incl. Luciferase-like monooxygenase, and Bacterial periplasmic substrate-binding proteins
AMA53460.1, AMA53461.1, AMA53462.1, AMA54747.1, AMA53463.1 -> Bacterial periplasmic substrate-binding proteins, and ABC-type amino acid transporter activity
AMA51051.1, AMA51052.1, AMA51075.1, AMA51076.1, AMA51077.1, AMA52921.1, AMA52922.1, AMA52923.1, AMA53217.1, AMA53218.1, AMA53219.1, AMA53220.1 -> Amino acid ABC transporter, permease protein, 3-TM domain, and Ligand-gated channel activity
AMA52921.1, AMA52922.1, AMA52923.1, AMA53217.1, AMA53218.1, AMA53219.1, AMA53220.1 -> Amino acid ABC transporter, permease protein, 3-TM domain, and Ionotropic glutamate receptor, C-terminal
AMA51051.1, AMA51052.1, AMA51075.1, AMA51076.1, AMA51077.1 -> Ligand-gated channel activity, and Amino acid ABC transporter, permease protein, 3-TM domain
AMA51424.1, AMA51608.1, AMA53465.1, AMA54463.1, AMA54464.1, AMA54465.1, AMA54466.1, AMA54467.1, AMA54468.1, AMA54469.1 -> Mixed, incl. Cysteine biosynthetic process, and MmgE/PrpD
AMA54465.1, AMA54466.1, AMA54467.1, AMA54468.1, AMA54469.1 -> Mixed, incl. ABC-type amino acid transport system, ATPase component, HisP-type, and Luciferase-like domain
AMA50882.1, AMA50883.1, AMA50884.1, AMA50885.1, AMA50886.1, AMA50887.1, glcU, bdhA, budA, AMA54104.1, alsR, AMA54501.1 -> Mixed, incl. Acetoin biosynthetic process, and Zinc-binding dehydrogenase
AMA51104.1, AMA51121.1, AMA51254.1, AMA51255.1, AMA51256.1, AMA51273.1, AMA51274.1, AMA51275.1, AMA51276.1, AMA51277.1, AMA51278.1, AMA51448.1, AMA51477.1, catD, catE, AMA51630.1, AMA51677.1, AMA51803.1, AMA51978.1, AMA52145.1, AMA52357.1, AN935_09060, azoR, yodB, AMA52657.1, AMA52658.1, AMA52659.1, ribH, AMA52839.1, AMA52840.1, AMA52906.1, AMA52907.1, AMA52943.1, AMA54729.1, AMA52944.1, AMA52945.1, AMA53120.1, AMA53121.1, AMA53122.1, AMA53420.1, AMA53466.1, yuzC, AMA53700.1, AMA53701.1, azoR-2, AMA54089.1, AMA54102.1, AMA54108.1, AMA54265.1, AMA54316.1, AMA54317.1, AMA54470.1, AMA54471.1, AMA54472.1, AMA54791.1, AMA54566.1 -> Mixed, incl. Riboflavin metabolism, and Response to toxic substance
AMA51104.1, AMA51121.1, AMA51254.1, AMA51255.1, AMA51256.1, AMA51273.1, AMA51274.1, AMA51275.1, AMA51276.1, AMA51277.1, AMA51278.1, AMA51477.1, catD, catE, AMA51630.1, AMA51677.1, AMA51803.1, AMA51978.1, AMA52145.1, AMA52357.1, AN935_09060, azoR, yodB, AMA52657.1, AMA52658.1, AMA52659.1, ribH, AMA52839.1, AMA52840.1, AMA53120.1, AMA53121.1, AMA53122.1, AMA53420.1, yuzC, AMA53700.1, AMA53701.1, azoR-2, AMA54089.1, AMA54102.1, AMA54108.1, AMA54265.1, AMA54316.1, AMA54317.1, AMA54470.1, AMA54471.1, AMA54472.1, AMA54791.1 -> Mixed, incl. Riboflavin metabolism, and Glyoxalase/Bleomycin resistance protein/Dioxygenase superfamily
AMA51254.1, AMA51255.1, AMA51256.1, AMA51273.1, AMA51274.1, AMA51275.1, AMA51276.1, AMA51277.1, AMA51278.1, AMA51477.1, catD, catE, AMA51630.1, AMA51978.1, AN935_09060, azoR, yodB, AMA52657.1, AMA52658.1, AMA52659.1, AMA53700.1, AMA53701.1, azoR-2, AMA54102.1, AMA54108.1, AMA54265.1 -> Mixed, incl. FMN binding, and Nitroreductase
AMA51254.1, AMA51255.1, AMA51477.1, catE, AMA51630.1, AMA51978.1, AN935_09060, azoR, yodB, AMA52657.1, AMA52658.1, AMA52659.1, azoR-2, AMA54102.1, AMA54108.1, AMA54265.1 -> FMN binding, and Glyoxalase/Bleomycin resistance protein/Dioxygenase superfamily
AMA50882.1, AMA50883.1, AMA50884.1, AMA50886.1, AMA50887.1, glcU -> Mixed, incl. Bile acid:sodium symporter, and Inositol monophosphatase family
AMA51254.1, AMA51255.1, AMA51978.1, AMA52658.1, AMA52659.1, AMA54108.1 -> Glyoxalase/Bleomycin resistance protein/Dioxygenase superfamily, and Dienelactone hydrolase
AMA51477.1, AN935_09060, azoR, yodB, AMA52657.1, AMA54102.1 -> Flavodoxin-like fold, and Nitroreductase
AMA51273.1, AMA51274.1, AMA51275.1, AMA51276.1, AMA51277.1 -> Mixed, incl. HTH ArsR-type DNA-binding domain, and Cupin domain
AMA51104.1, AMA51121.1, AMA51677.1, AMA51803.1, AMA52145.1, AMA52357.1, ribH, AMA52839.1, AMA52840.1, AMA53420.1, yuzC, AMA54089.1, AMA54316.1, AMA54317.1, AMA54470.1, AMA54471.1, AMA54472.1, AMA54791.1 -> Riboflavin metabolic process, and FMN reductase (NADPH) activity
AMA51104.1, AMA51121.1, AMA51803.1, AMA52145.1, AMA52357.1, ribH, AMA52839.1, AMA52840.1, AMA53420.1, AMA54089.1, AMA54316.1, AMA54317.1 -> Riboflavin metabolic process, and FMN reductase (NADPH) activity
AMA51121.1, AMA51803.1, ribH, AMA52839.1, AMA52840.1, AMA54089.1 -> 5-amino-6-(5-phosphoribitylamino)uracil phosphatase activity, and Riboflavin biosynthesis
AMA51448.1, AMA52906.1, AMA52907.1, AMA52945.1, AMA53466.1, AMA54566.1 -> Mixed, incl. NADH:flavin oxidoreductase/NADH oxidase, N-terminal, and Uncharacterised protein family RocB
AMA50908.1, AMA50909.1, AMA50910.1, AMA50911.1, AMA50912.1, AMA51020.1, AMA51690.1, AMA51915.1, AMA51916.1, AMA53194.1, AMA53570.1, AMA53587.1, AMA53589.1, AMA53590.1, AMA53670.1, AMA53671.1, AMA53672.1, AMA53673.1, AMA53674.1, AMA53675.1, AMA53676.1, AMA53677.1, AMA53718.1, AMA53728.1, AN935_17440, AMA54783.1, AMA54312.1, nnrD, AMA54380.1, AMA54381.1, AMA54382.1, AMA54383.1 -> Mixed, incl. Oxidative phosphorylation, and Carbon utilization
